L-proline degradation into L-glutamate in Halarchaeum grantii

Class: Amino-acid degradation. Proteins placed by automatic annotation (unreviewed entries).

Sub-pathway: L-glutamate from L-proline
Step 1 of 2: proline dehydrogenase (EC 1.5.5.2). Genes: GCM10009037_09650 (A0A830ET93), GCM10009037_22090 (A0A830FE97)
  L-proline + a quinone = (S)-1-pyrroline-5-carboxylate + a quinol + H(+) [RHEA:23784]
